A KEGG organism pathway
Organism: Alkalilimnicola ehrlichii (Prokaryotes > Bacteria > other Gammaproteobacteria > Alkalilimnicola)
Derived from the reference map by orthology, which does not show that the pathway is active here.

## Reactions
- 2-Hydroxy-2,4-pentadienoate => 4-Hydroxy-2-oxopentanoate. 2-Hydroxy-2,4-pentadienoate + H2O <=> 4-Hydroxy-2-oxopentanoate (R02601, EC 4.2.1.80). Catalysed by 2-oxopent-4-enoate/cis-2-oxohex-4-enoate hydratase: Mlg_2460.
- 4-Hydroxy-2-oxopentanoate => Pyruvate + Acetaldehyde. Acetaldehyde + Pyruvate <=> 4-Hydroxy-2-oxopentanoate (R00750, EC 4.1.3.39). Catalysed by 4-hydroxy-2-oxovalerate/4-hydroxy-2-oxohexanoate aldolase: Mlg_2462.
- Acetaldehyde <=> Acetyl-CoA. Acetaldehyde + CoA + NAD+ <=> Acetyl-CoA + NADH + H+ (R00228, EC 1.2.1.10). Catalysed by acetaldehyde/propanal dehydrogenase: Mlg_2461.
- 2-Hydroxy-5-methyl-cis,cis-muconic semialdehyde => 2-Hydroxy-cis-hex-2,4-dienoate. 2-Hydroxy-5-methyl-cis,cis-muconic semialdehyde + H2O <=> Formate + 2-Hydroxy-cis-hex-2,4-dienoate (R05865, EC 3.7.1.9). Catalysed by 2-hydroxymuconate-semialdehyde hydrolase: Mlg_2456.
- 2-Hydroxy-cis-hex-2,4-dienoate => 4-Hydroxy-2-oxohexanoic acid. 2-Hydroxy-cis-hex-2,4-dienoate + H2O <=> 4-Hydroxy-2-oxohexanoic acid (R05864, EC 4.2.1.132). Catalysed by 2-oxopent-4-enoate/cis-2-oxohex-4-enoate hydratase: Mlg_2460.
- 4-Hydroxy-2-oxohexanoic acid => Pyruvate + Propanal. Propanal + Pyruvate <=> 4-Hydroxy-2-oxohexanoic acid (R05298, EC 4.1.3.43). Catalysed by 4-hydroxy-2-oxovalerate/4-hydroxy-2-oxohexanoate aldolase: Mlg_2462.
- Propanal <=> Propanoyl-CoA. Propanal + NAD+ + CoA <=> Propanoyl-CoA + NADH + H+ (R09097, EC 1.2.1.87). Catalysed by acetaldehyde/propanal dehydrogenase: Mlg_2461.

The pathway described above: Xylene degradation - Alkalilimnicola ehrlichii
KEGG pathway aeh00622
Class: Metabolism > Xenobiotics biodegradation and metabolism
